Succinyl-CoA degradation in Trichoderma asperellum CBS 433.97

Class: Ketone metabolism. Proteins placed by automatic annotation (unreviewed entries).

Sub-pathway: acetoacetyl-CoA from succinyl-CoA
Step 1 of 1: 3-oxoacid CoA-transferase (EC 2.8.3.5). Genes: M441DRAFT_73728 (A0A2T3YTW2), M441DRAFT_68129 (A0A2T3ZCU0), M441DRAFT_133117 (A0A2T3ZIU3)
  a 3-oxo acid + succinyl-CoA = a 3-oxoacyl-CoA + succinate [RHEA:24564]
